phosphatidylglycerol biosynthesis II (non-plastidic)

Organism: Hordeum vulgare subsp. vulgare
Source: BarleyCyc enzyme list, placed on PMN pathways by enzyme name (computationally predicted pathway/genome database)

Identifier: PWY4FS-8
Pathway class: Phosphatidylglycerol Biosynthesis
Sub-pathways: CDP-diacylglycerol biosynthesis I
Evidence in the reference record: computational

Summary (from the reference record of this pathway):
The biosynthesis of phosphatidylglycerol occurs at three subcellular locations, chloroplast, mitochondrion and ER. The chloroplastidic pathway (phosphatidylglycerol biosynthesis I (plastidic)) utilizes acyl-ACP as the acyl-donor [PMID 16774646], whereas the non-chloroplastidic pathway (depicted here) uses acyl-CoA as the acyl-donor.

Steps:
[CDP-diacylglycerol biosynthesis I]
1. glycerone phosphate + NAD(P)H + H+ => sn-glycerol 3-phosphate + NAD(P)+ (EC 1.1.1.94; GLYC3PDEHYDROGBIOSYN-RXN)
   no enzyme is linked to this step in the database
2. an acyl-CoA + sn-glycerol 3-phosphate => a 2-lysophosphatidate + coenzyme A (EC 2.3.1.15; RXN-1381)
   enzyme: acyl-CoA:sn-glycerol-3-phosphate 1-O-acyltransferase, encoded by HORVU.MOREX.r3.3HG0273880, HORVU.MOREX.r3.2HG0117740, HORVU.MOREX.r3.4HG0402930, HORVU.MOREX.r3.3HG0296680, HORVU.MOREX.r3.3HG0301300, HORVU.MOREX.r3.2HG0139270, HORVU.MOREX.r3.5HG0529400, HORVU.MOREX.r3.6HG0538810, HORVU.MOREX.r3.1HG0073580, HORVU.MOREX.r3.1HG0074330, HORVU.MOREX.r3.6HG0544290, HORVU.MOREX.r3.1HG0034310, HORVU.MOREX.r3.4HG0417370, HORVU.MOREX.r3.2HG0174850, HORVU.MOREX.r3.4HG0340350, HORVU.MOREX.r3.5HG0443100, HORVU.MOREX.r3.7HG0640110, HORVU.MOREX.r3.3HG0247090
3. an acyl-CoA + a 2-lysophosphatidate => a phosphatidate + coenzyme A (EC 2.3.1.51; RXN-1623)
   enzyme: acyl-CoA:1-acyl-sn-glycerol-3-phosphate 2-O-acyltransferase, encoded by HORVU.MOREX.r3.5HG0497170, HORVU.MOREX.r3.1HG0046900, HORVU.MOREX.r3.1HG0067410, HORVU.MOREX.r3.5HG0447780, HORVU.MOREX.r3.5HG0449710
4. CTP + a phosphatidate + H+ => a CDP-diacylglycerol + diphosphate (EC 2.7.7.41; CDPDIGLYSYN-RXN)
   enzyme: CTP:phosphatidate cytidyltransferase, encoded by HORVU.MOREX.r3.3HG0290100, HORVU.MOREX.r3.1HG0002160, HORVU.MOREX.r3.6HG0552030, HORVU.MOREX.r3.1HG0092080
5. a CDP-diacylglycerol + sn-glycerol 3-phosphate => CMP + a phosphatidylglycerophosphate + H+ (EC 2.7.8.5; PHOSPHAGLYPSYN-RXN)
   enzyme: phosphatidylglycerophosphate synthase, encoded by HORVU.MOREX.r3.3HG0294530
6. a phosphatidylglycerophosphate + H2O => a phosphatidylglycerol + phosphate (EC 3.1.3.27; PGPPHOSPHA-RXN)
   enzyme: phosphatidylglycerophosphatase, encoded by HORVU.MOREX.r3.3HG0294840

Genes (29): HORVU.MOREX.r3.3HG0273880, HORVU.MOREX.r3.2HG0117740, HORVU.MOREX.r3.4HG0402930, HORVU.MOREX.r3.3HG0296680, HORVU.MOREX.r3.3HG0301300, HORVU.MOREX.r3.2HG0139270, HORVU.MOREX.r3.5HG0529400, HORVU.MOREX.r3.6HG0538810, HORVU.MOREX.r3.1HG0073580, HORVU.MOREX.r3.1HG0074330, HORVU.MOREX.r3.6HG0544290, HORVU.MOREX.r3.1HG0034310, HORVU.MOREX.r3.4HG0417370, HORVU.MOREX.r3.2HG0174850, HORVU.MOREX.r3.4HG0340350, HORVU.MOREX.r3.5HG0443100, HORVU.MOREX.r3.7HG0640110, HORVU.MOREX.r3.3HG0247090, HORVU.MOREX.r3.5HG0497170, HORVU.MOREX.r3.1HG0046900, HORVU.MOREX.r3.1HG0067410, HORVU.MOREX.r3.5HG0447780, HORVU.MOREX.r3.5HG0449710, HORVU.MOREX.r3.3HG0290100, HORVU.MOREX.r3.1HG0002160, HORVU.MOREX.r3.6HG0552030, HORVU.MOREX.r3.1HG0092080, HORVU.MOREX.r3.3HG0294530, HORVU.MOREX.r3.3HG0294840
